L-methionine biosynthesis via de novo pathway in Flavobacterium agri

Class: Amino-acid biosynthesis. Proteins placed by automatic annotation (unreviewed entries).

Sub-pathway: L-homoserine from L-aspartate
Step 1 of 3: aspartate kinase (EC 2.7.2.4). Genes: HZF10_11310 (A0A7Y8Y333)
  L-aspartate + ATP = 4-phospho-L-aspartate + ADP [RHEA:23776]
Step 1 of 3: aspartate kinase (EC 2.7.2.4); homoserine dehydrogenase (EC 1.1.1.3). Genes: thrA (HZF10_03790, A0A7Y8Y026)
  L-aspartate + ATP = 4-phospho-L-aspartate + ADP [RHEA:23776]
  L-homoserine + NAD(+) = L-aspartate 4-semialdehyde + NADH + H(+) [RHEA:15757]
  L-homoserine + NADP(+) = L-aspartate 4-semialdehyde + NADPH + H(+) [RHEA:15761]
Step 2 of 3: aspartate-semialdehyde dehydrogenase (EC 1.2.1.11). Genes: asd (HZF10_11035, A0A7Y8Y3Y5)
  L-aspartate 4-semialdehyde + phosphate + NADP(+) = 4-phospho-L-aspartate + NADPH + H(+) [RHEA:24284]

Sub-pathway: L-methionine from L-homocysteine (MetH route)
Step 1 of 1: methionine synthase (EC 2.1.1.13). Genes: metH (HZF10_16870, A0A7Y9C7P8)
  (6S)-5-methyl-5,6,7,8-tetrahydrofolate + L-homocysteine = (6S)-5,6,7,8-tetrahydrofolate + L-methionine [RHEA:11172]

Not placed at a step:
Other members. Genes: HZF10_16045 (A0A7Y8Y4G6)
